A KEGG organism pathway
Organism: Gulosibacter sediminis (Prokaryotes > Bacteria > Actinomycetota > Gulosibacter)
Derived from the reference map by orthology, which does not show that the pathway is active here.

[Reactions]
  5-Aminopentanoate <=> 5-Oxopentanoate. 5-Aminopentanoate + 2-Oxoglutarate <=> 5-Oxopentanoate + L-Glutamate (R02274, EC 2.6.1.48). Catalysed by 4-aminobutyrate aminotransferase / (S)-3-amino-2-methylpropionate transaminase / 5-aminovalerate transaminase: gabT (M3M28_02110).
  5-Oxopentanoate <=> Glutarate. 5-Oxopentanoate + NAD+ + H2O <=> Glutarate + NADH + H+ (R02401, EC 1.2.1.20). Catalysed by succinate-semialdehyde dehydrogenase / glutarate-semialdehyde dehydrogenase: M3M28_12615, M3M28_00915, M3M28_01800, M3M28_04035.
  Glutaryl-CoA => Crotonoyl-CoA. Glutaryl-CoA + Electron-transferring flavoprotein <=> Crotonoyl-CoA + Reduced electron-transferring flavoprotein + CO2 (R02488, EC 1.3.8.6). Catalysed by glutaryl-CoA dehydrogenase: M3M28_09790.
  Crotonoyl-CoA => (S)-3-Hydroxybutanoyl-CoA. (S)-3-Hydroxybutanoyl-CoA <=> Crotonoyl-CoA + H2O (R03026, EC 4.2.1.17). Catalysed by enoyl-CoA hydratase: M3M28_03890.
  Acetoacetyl-CoA => Acetyl-CoA. 2 Acetyl-CoA <=> CoA + Acetoacetyl-CoA (R00238, EC 2.3.1.9). Catalysed by acetyl-CoA C-acetyltransferase: M3M28_01505.
  Enzyme N6-(dihydrolipoyl)lysine => Enzyme N6-(lipoyl)lysine. Enzyme N6-(dihydrolipoyl)lysine + NAD+ <=> Enzyme N6-(lipoyl)lysine + NADH + H+ (R07618, EC 1.8.1.4). Catalysed by dihydrolipoyl dehydrogenase: lpdA (M3M28_06185).
  4-Trimethylammoniobutanal => 4-Trimethylammoniobutanoate. 4-Trimethylammoniobutanal + NAD+ + H2O <=> 4-Trimethylammoniobutanoate + NADH + H+ (R03283, EC 1.2.1.3). Catalysed by aldehyde dehydrogenase (NAD+): M3M28_08680.

Name of this pathway: Lysine degradation - Gulosibacter sediminis
KEGG pathway gsd00310
Class: Metabolism > Amino acid metabolism
